Protein glycosylation in Paenibacillus larvae subsp. larvae DSM 25430

Class: Protein modification. Proteins placed by automatic annotation (unreviewed entries).

Other members. Genes: ERIC2_c35460 (V9WAU2)
